Organism: Mus musculus (translated from human by orthology)
Evidence: text mining, prediction, high-throughput screens or automatic expansion of pathway diagrams; not curated as such by hand

Text-mined or predicted regulation:
- Transcription factors without a cited paper, each regulates transcription of [this gene product]: Egr1 [PAZAR, DoRothEA confidence D]

Target: Krtap4-16
Identifier: Q91W93